Organism: Solanum tuberosum
Source: MapMan bin assignment (Mercator4 v7, UniTato)

Homocysteine *(HMT1/2/3) (3):
Sotub09g023630, Soltu.DM.09G020130, Soltu.DM.09G024840

2 (1):
Soltu.DM.01G041940

MapMan bin: Amino acid metabolism > aspartate group amino acid biosynthesis > aspartate-derived amino acids > methionine biosynthesis > S-methylmethionine cycle
Identifier: 4.2.2.6.3
Parent bin: Amino acid metabolism > aspartate group amino acid biosynthesis > aspartate-derived amino acids > methionine biosynthesis
Child terms with annotated genes: Amino acid metabolism > aspartate group amino acid biosynthesis > aspartate-derived amino acids > methionine biosynthesis > S-methylmethionine cycle > homocysteine S-methyltransferase *(HMT1/2/3) (3); 4 > 2 > 2 > 6 > 3 > 2 (1)
